A KEGG organism pathway
Organism: Sphingomonas abietis (Prokaryotes > Bacteria > Alphaproteobacteria > Sphingomonas)
The steps and any description are KEGG's general ones. This genome's genes are matched to them by orthology.

## Reaction sequence 1 (genes listed for only part of it)
(1) Geranylgeranyl diphosphate => Prephytoene diphosphate. 2 Geranylgeranyl diphosphate <=> Diphosphate + Prephytoene diphosphate (R02065, EC 2.5.1.32). Catalysed by 15-cis-phytoene synthase: PBT88_13740, PBT88_20340.
(2) Prephytoene diphosphate => 15-cis-Phytoene. Prephytoene diphosphate <=> Diphosphate + 15-cis-Phytoene (R04218, EC 2.5.1.32). Catalysed by 15-cis-phytoene synthase: PBT88_13740, PBT88_20340.
(3) 15-cis-Phytoene => 15,9'-dicis-Phytofluene. Reaction R09653. No gene is listed for this step.
(4) 15,9'-dicis-Phytofluene => 9,15,9'-tricis-zeta-Carotene. Reaction R09654. No gene is listed for this step.
(5) 9,15,9'-tricis-zeta-Carotene => 9,9'-dicis-zeta-Carotene. Reaction R09655. No gene is listed for this step.
(6) 9,9'-dicis-zeta-Carotene => 7,9,9'-tricis-Neurosporene. Reaction R09656. No gene is listed for this step.
(7) 7,9,9'-tricis-Neurosporene => 7,9,7',9'-tetracis-Lycopene. Reaction R09658. No gene is listed for this step.
(8) 7,9,7',9'-tetracis-Lycopene => Lycopene. Reaction R07512. No gene is listed for this step.
(9) From the product of step 2: 15-cis-Phytoene => all-trans-Phytofluene. 15-cis-Phytoene + Acceptor <=> all-trans-Phytofluene + Reduced acceptor (R09692, EC 1.3.99.28, 1.3.99.29, 1.3.99.31). Catalysed by phytoene desaturase: PBT88_20350.
(10) all-trans-Phytofluene => all-trans-zeta-Carotene. all-trans-Phytofluene + Acceptor <=> all-trans-zeta-Carotene + Reduced acceptor (R04787, EC 1.3.99.28, 1.3.99.29, 1.3.99.31). Catalysed by phytoene desaturase: PBT88_20350.
(11) all-trans-zeta-Carotene => all-trans-Neurosporene. all-trans-zeta-Carotene + Reduced acceptor + Oxygen <=> all-trans-Neurosporene + 2 H2O + Acceptor (R04798, EC 1.3.99.26, 1.3.99.28, 1.3.99.31). Catalysed by phytoene desaturase: PBT88_20350.
(12) all-trans-Neurosporene => Lycopene. all-trans-Neurosporene + Reduced acceptor + Oxygen <=> Lycopene + Acceptor + 2 H2O (R04800, EC 1.3.99.26, 1.3.99.31). Catalysed by phytoene desaturase: PBT88_20350.

## Reaction sequence 2
(1) Lycopene <=> gamma-Carotene (R05341, EC 5.5.1.19). Catalysed by lycopene beta-cyclase: crtY (PBT88_20355).
(2) gamma-Carotene <=> beta-Carotene (R03824, EC 5.5.1.19). Catalysed by lycopene beta-cyclase: crtY.
(3) beta-Carotene => beta-Cryptoxanthin. beta-Carotene + 2 Reduced ferredoxin + H+ + Oxygen <=> beta-Cryptoxanthin + 2 Oxidized ferredoxin + H2O (R07558, EC 1.14.15.24). Catalysed by beta-carotene 3-hydroxylase: PBT88_20335.
(4) beta-Cryptoxanthin => Zeaxanthin. beta-Cryptoxanthin + 2 Reduced ferredoxin + H+ + Oxygen <=> Zeaxanthin + 2 Oxidized ferredoxin + H2O (R07559, EC 1.14.15.24). Catalysed by beta-carotene 3-hydroxylase: PBT88_20335.

## Reaction sequence 3 (genes listed for only part of it)
(1) Lycopene => delta-Carotene. Reaction R06963. No gene is listed for this step.
(2) delta-Carotene <=> alpha-Carotene (R06962, EC 5.5.1.19). Catalysed by lycopene beta-cyclase: crtY.
(3) alpha-Carotene => Zeinoxanthin. alpha-Carotene + 2 Reduced ferredoxin + H+ + Oxygen <=> Zeinoxanthin + 2 Oxidized ferredoxin + H2O (R07530, EC 1.14.15.24). Catalysed by beta-carotene 3-hydroxylase: PBT88_20335.
(4) Zeinoxanthin => Lutein. Reaction R07531. No gene is listed for this step.

## Further reactions
  Canthaxanthin => Phoenicoxanthin. Canthaxanthin + 2 Reduced ferredoxin + H+ + Oxygen <=> Phoenicoxanthin + 2 Oxidized ferredoxin + H2O (R07568, EC 1.14.15.24). Catalysed by beta-carotene 3-hydroxylase: PBT88_20335.
  Phoenicoxanthin => Astaxanthin. Phoenicoxanthin + 2 Reduced ferredoxin + H+ + Oxygen <=> Astaxanthin + 2 Oxidized ferredoxin + H2O (R07572, EC 1.14.15.24). Catalysed by beta-carotene 3-hydroxylase: PBT88_20335.
  Prephytoene diphosphate => 15-cis-Phytoene. Prephytoene diphosphate <=> all-trans-Phytoene + Diphosphate (R07270, EC 2.5.1.32). Catalysed by 15-cis-phytoene synthase: PBT88_13740, PBT88_20340.
  all-trans-Neurosporene <=> beta-Zeacarotene (R04801, EC 5.5.1.19). Catalysed by lycopene beta-cyclase: crtY.
  beta-Zeacarotene <=> 7,8-Dihydro-beta-carotene (R07856, EC 5.5.1.19). Catalysed by lycopene beta-cyclase: crtY.
  alpha-Cryptoxanthin => Lutein. alpha-Cryptoxanthin + 2 Reduced ferredoxin + H+ + Oxygen <=> Lutein + 2 Oxidized ferredoxin + H2O (R07851, EC 1.14.15.24). Catalysed by beta-carotene 3-hydroxylase: PBT88_20335.
  Echinenone => 3'-Hydroxyechinenone. Echinenone + 2 Reduced ferredoxin + H+ + Oxygen <=> 3'-Hydroxyechinenone + 2 Oxidized ferredoxin + H2O (R07561, EC 1.14.15.24). Catalysed by beta-carotene 3-hydroxylase: PBT88_20335.
  3'-Hydroxyechinenone => Adonixanthin. 3'-Hydroxyechinenone + 2 Reduced ferredoxin + H+ + Oxygen <=> Adonixanthin + 2 Oxidized ferredoxin + H2O (R07569, EC 1.14.15.24). Catalysed by beta-carotene 3-hydroxylase: PBT88_20335.
  Echinenone => 3-Hydroxyechinenone. Echinenone + 2 Reduced ferredoxin + H+ + Oxygen <=> 3-Hydroxyechinenone + 2 Oxidized ferredoxin + H2O (R07562, EC 1.14.15.24). Catalysed by beta-carotene 3-hydroxylase: PBT88_20335.
  3-Hydroxyechinenone => Adonixanthin. 3-Hydroxyechinenone + 2 Reduced ferredoxin + H+ + Oxygen <=> Adonixanthin + 2 Oxidized ferredoxin + H2O (R07570, EC 1.14.15.24). Catalysed by beta-carotene 3-hydroxylase: PBT88_20335.

The pathway described above: Carotenoid biosynthesis - Sphingomonas abietis
KEGG pathway sabi00906
Class: Metabolism > Metabolism of terpenoids and polyketides

## Modules complete in this genome
  Lycopene biosynthesis, geranylgeranyl-PP => lycopene (M00097)
  Zeaxanthin biosynthesis, lycopene => beta-carotene => zeaxanthin (M01045)
